Thiamine metabolism in Lactobacillus sp.
Subsystem of Lactobacillus sp. 7_1_47FAA (Tjmoutinho/Lactobacillus), a genome-scale metabolic model of Lactobacillus sp.. It holds 3 reactions and 3 genes.
The model file names no subsystems; reactions are grouped by the subsystem or pathway that their identifiers have in BiGG, VMH, KEGG or MetaCyc, so a group may be only a fragment of its pathway.

- ATP + Thiamin <=> AMP + TPP + H+ in the cytosol. ATP:thiamine diphosphotransferase (EC 2.7.6.2), encoded by 665945_._3_._peg_._249.
- ATP + H+ + Thiamine phosphate <=> ADP + TPP in the cytosol. ATP:thiamin-phosphate phosphotransferase (EC 2.7.4.16), encoded by 665945_._3_._peg_._113.
- H2O + Thiamin => H+ + Toxopyrimidine + 4-Methyl-5--2-hydroxyethyl-thiazole in the cytosol. Thiamin hydrolase (EC 3.5.99.2), encoded by 665945_._3_._peg_._718.